Organism: Brachybacterium paraconglomeratum. Proteins placed by automatic annotation (unreviewed entries).

Sub-pathway: GMP from XMP (L-Gln route)
Step 1 of 1: GMP synthase (glutamine-hydrolyzing) (EC 6.3.5.2). Genes: guaA (DS079_02550, A0A3R8X8N0)
  XMP + L-glutamine + ATP + H2O = GMP + L-glutamate + AMP + diphosphate + 2 H(+) [RHEA:11680]

Pathway: GMP biosynthesis (purine metabolism) in Brachybacterium paraconglomeratum.
